One subsystem of EMBL GEMs Sedimenticola selenatireducens DSM 17993, a genome-scale metabolic model of Sedimenticola selenatireducens DSM 17993: 6 reactions and 4 genes.
The model file names no subsystems; reactions are grouped by the subsystem or pathway that their identifiers have in BiGG, VMH, KEGG or MetaCyc, so a group may be only a fragment of its pathway.

1. Acetyl CoA C acyltransferase  decanoyl CoA, EC 2.3.1.16
   Acetyl-CoA + Decanoyl CoA ⇌ 3-Oxododecanoyl-CoA + CoA  (cytosol)
   Genes: WP_029133065.1

2. Acetyl CoA C acyltransferase  dodecanoyl CoA
   Acetyl-CoA + Dodecanoyl CoA n C120CoA ⇌ 3-Oxotetradecanoyl-CoA + CoA  (cytosol)
   Genes: WP_029133065.1

3. Acyl CoA dehydrogenase  2 methylbutnoyl CoA, EC 1.3.99.2
   O2 + 2 2-Methylbutanoyl-CoA → 2 H2O + 2 Trans-2-Methylbut-2-enoyl-CoA  (cytosol)
   Genes: WP_051302601.1

4. Acyl CoA dehydrogenase  decanoyl CoA, EC 1.1.1, 1.3.99.3
   NAD+ + Decanoyl CoA ⇌ Trans-Dec-2-enoyl-CoA + H+ + NADH  (cytosol)
   Genes: WP_029132326.1

5. Acyl CoA dehydrogenase  dodecanoyl CoA
   NAD+ + Dodecanoyl CoA n C120CoA ⇌ H+ + NADH + Trans Dodec 2 enoyl CoA  (cytosol)
   Genes: WP_029132326.1

6. 3 hydroxyacyl CoA dehydrogenase
   NAD+ + 3-Hydroxy-2-methylpropanoate → H+ + NADH + S Methylmalonate semialdehyde  (cytosol)
   Genes: WP_029133066.1

Genes: WP_029133065.1, WP_051302601.1, WP_029132326.1, WP_029133066.1

Subsystem: Lipids